Organism: Thiohalocapsa marina. Proteins placed by automatic annotation (unreviewed entries).

Sub-pathway: L-glutamate 5-semialdehyde from L-glutamate
Step 1 of 2: glutamate 5-kinase (EC 2.7.2.11). Genes: proB (F2Q65_12380, A0A5M8FMJ7)
  L-glutamate + ATP = L-glutamyl 5-phosphate + ADP [RHEA:14877]
Step 2 of 2: glutamate-5-semialdehyde dehydrogenase (EC 1.2.1.41). Genes: proA (F2Q65_00845, A0A5M8FVH5)
  L-glutamate 5-semialdehyde + phosphate + NADP(+) = L-glutamyl 5-phosphate + NADPH + H(+) [RHEA:19541]

Sub-pathway: L-proline from L-glutamate 5-semialdehyde
Step 1 of 1: pyrroline-5-carboxylate reductase (EC 1.5.1.2). Genes: proC (F2Q65_09415, A0A5M8FKS5)
  L-proline + NADP(+) = (S)-1-pyrroline-5-carboxylate + NADPH + 2 H(+) [RHEA:14109]
  L-proline + NAD(+) = (S)-1-pyrroline-5-carboxylate + NADH + 2 H(+) [RHEA:14105]

Pathway: L-proline biosynthesis (amino-acid biosynthesis) in Thiohalocapsa marina.
